One subsystem of EMBL GEMs Salinimonas chungwhensis DSM 16280, a genome-scale metabolic model of Salinimonas chungwhensis DSM 16280: 176 reactions and 19 genes (part 2 of 2).
The model file names no subsystems; reactions are grouped by the subsystem or pathway that their identifiers have in BiGG, VMH, KEGG or MetaCyc, so a group may be only a fragment of its pathway.

93. Lysophospholipase L2 (2-acylglycerophosphoethanolamine, n-C16:0), EC 3.1.1.5
   2-Acyl-sn-glycero-3-phosphoethanolamine (n-C16:0) + H2O -> Sn-Glycero-3-phosphoethanolamine + H+ + Hexadecanoate (n-C16:0)  (cytosol)
   Genes: WP_018982538.1

94. Lysophospholipase L2 (2-acylglycerophosphoethanolamine, n-C16:1)
   2-Acyl-sn-glycero-3-phosphoethanolamine (n-C16:1) + H2O -> Sn-Glycero-3-phosphoethanolamine + H+ + Hexadecenoate (n-C16:1)  (cytosol)
   Genes: WP_018982538.1

95. Lysophospholipase L2 (2-acylglycerophosphoethanolamine, n-C18:0), EC 3.1.1.5
   2-Acyl-sn-glycero-3-phosphoethanolamine (n-C18:0) + H2O -> Sn-Glycero-3-phosphoethanolamine + H+ + Octadecanoate (n-C18:0)  (cytosol)
   Genes: WP_018982538.1

96. Lysophospholipase L2 (2-acylglycerophosphoethanolamine, n-C18:1)
   2-Acyl-sn-glycero-3-phosphoethanolamine (n-C18:1) + H2O -> Sn-Glycero-3-phosphoethanolamine + H+ + Octadecenoate (n-C18:1)  (cytosol)
   Genes: WP_018982538.1

97. Lysophospholipase L2 (2-acylglycerophosphoglycerol, n-C12:0)
   2-Acyl-sn-glycero-3-phosphoglycerol (n-C12:0) + H2O -> Dodecanoate (n-C12:0) + Glycerophosphoglycerol + H+  (cytosol)
   Genes: WP_018982538.1

98. Glycerophosphodiester phosphodiesterase (Glycerophosphoglycerol), EC 3.1.4.46
   Glycerophosphoglycerol + H2O -> Glycerol + Glycerol 3-phosphate + H+  (cytosol)
   Genes: WP_018982550.1 or WP_018984625.1

99. Lysophospholipase L2 (2-acylglycerophosphoglycerol, n-C14:0)
   2-Acyl-sn-glycero-3-phosphoglycerol (n-C14:0) + H2O -> Glycerophosphoglycerol + H+ + Tetradecanoate (n-C14:0)  (cytosol)
   Genes: WP_018982538.1

100. Lysophospholipase L2 (2-acylglycerophosphoglycerol, n-C14:1)
   2-Acyl-sn-glycero-3-phosphoglycerol (n-C14:1) + H2O -> Glycerophosphoglycerol + H+ + Tetradecenoate (n-C14:1)  (cytosol)
   Genes: WP_018982538.1

101. Lysophospholipase L2 (2-acylglycerophosphoglycerol, n-C16:0)
   2-Acyl-sn-glycero-3-phosphoglycerol (n-C16:0) + H2O -> Glycerophosphoglycerol + H+ + Hexadecanoate (n-C16:0)  (cytosol)
   Genes: WP_018982538.1

102. Lysophospholipase L2 (2-acylglycerophosphoglycerol, n-C16:1)
   2-Acyl-sn-glycero-3-phosphoglycerol (n-C16:1) + H2O -> Glycerophosphoglycerol + H+ + Hexadecenoate (n-C16:1)  (cytosol)
   Genes: WP_018982538.1

103. Lysophospholipase L2 (2-acylglycerophosphoglycerol, n-C18:0)
   2-Acyl-sn-glycero-3-phosphoglycerol (n-C18:0) + H2O -> Glycerophosphoglycerol + H+ + Octadecanoate (n-C18:0)  (cytosol)
   Genes: WP_018982538.1

104. Lysophospholipase L2 (2-acylglycerophosphoglycerol, n-C18:1)
   2-Acyl-sn-glycero-3-phosphoglycerol (n-C18:1) + H2O -> Glycerophosphoglycerol + H+ + Octadecenoate (n-C18:1)  (cytosol)
   Genes: WP_018982538.1

105. Phosphatidylglycerol phosphate phosphatase (periplasm, n-C14:0), EC 3.1.3.27
   H2O + Phosphatidylglycerophosphate (didodecanoyl, n-C12:0) -> Phosphatidylglycerol (didodecanoyl, n-C12:0) + Phosphate  (periplasm)
   Genes: WP_018982958.1 or WP_026294732.1

106. Phospholipase A1 (phosphatidylglycerol, n-C12:0) (periplasm)
   H2O + Phosphatidylglycerol (didodecanoyl, n-C12:0) -> 2-Acyl-sn-glycero-3-phosphoglycerol (n-C12:0) + Dodecanoate (n-C12:0) + H+  (periplasm)
   Genes: WP_026294593.1

107. Phospholipase A2 (phosphatidylglycerol, n-C12:0) (periplasm)
   H2O + Phosphatidylglycerol (didodecanoyl, n-C12:0) -> 1-Acyl-sn-glycero-3-phosphoglycerol (n-C12:0) + Dodecanoate (n-C12:0) + H+  (periplasm)
   Genes: WP_026294593.1

108. Lysophospholipase L1 (2-acylglycerophosphoglycerol, n-C12:0) (periplasm)
   1-Acyl-sn-glycero-3-phosphoglycerol (n-C12:0) + H2O -> Dodecanoate (n-C12:0) + Glycerophosphoglycerol + H+  (periplasm)
   Genes: WP_051085029.1

109. Glycerophosphodiester phosphodiesterase (Glycerophosphoglycerol), EC 3.1.4.46
   Glycerophosphoglycerol + H2O -> Glycerol + Glycerol 3-phosphate + H+  (periplasm)
   Genes: WP_018984625.1

110. Phosphatidylglycerol phosphate phosphatase (periplasm, n-C14:0)
   H2O + Phosphatidylglycerophosphate (ditetradecanoyl, n-C14:0) -> Phosphatidylglycerol (ditetradecanoyl, n-C14:0) + Phosphate  (periplasm)
   Genes: WP_018982958.1 or WP_026294732.1

111. Phospholipase A1 (phosphatidylglycerol, n-C14:0) (periplasm)
   H2O + Phosphatidylglycerol (ditetradecanoyl, n-C14:0) -> 2-Acyl-sn-glycero-3-phosphoglycerol (n-C14:0) + H+ + Tetradecanoate (n-C14:0)  (periplasm)
   Genes: WP_026294593.1

112. Phospholipase A2 (phosphatidylglycerol, n-C14:0) (periplasm)
   H2O + Phosphatidylglycerol (ditetradecanoyl, n-C14:0) -> 1-Acyl-sn-glycero-3-phosphoglycerol (n-C14:0) + H+ + Tetradecanoate (n-C14:0)  (periplasm)
   Genes: WP_026294593.1

113. Lysophospholipase L1 (2-acylglycerophosphoglycerol, n-C14:0) (periplasm)
   1-Acyl-sn-glycero-3-phosphoglycerol (n-C14:0) + H2O -> Glycerophosphoglycerol + H+ + Tetradecanoate (n-C14:0)  (periplasm)
   Genes: WP_051085029.1

114. Phosphatidylglycerol phosphate phosphatase (periplasm, n-C14:1)
   H2O + Phosphatidylglycerophosphate (ditetradec-7-enoyl, n-C14:1) -> Phosphatidylglycerol (ditetradec-7-enoyl, n-C14:1) + Phosphate  (periplasm)
   Genes: WP_018982958.1 or WP_026294732.1

115. Phospholipase A1 (phosphatidylglycerol, n-C14:1) (periplasm)
   H2O + Phosphatidylglycerol (ditetradec-7-enoyl, n-C14:1) -> 2-Acyl-sn-glycero-3-phosphoglycerol (n-C14:1) + H+ + Tetradecenoate (n-C14:1)  (periplasm)
   Genes: WP_026294593.1

116. Phospholipase A2 (phosphatidylglycerol, n-C14:1) (periplasm)
   H2O + Phosphatidylglycerol (ditetradec-7-enoyl, n-C14:1) -> 1-Acyl-sn-glycero-3-phosphoglycerol (n-C14:1) + H+ + Tetradecenoate (n-C14:1)  (periplasm)
   Genes: WP_026294593.1

117. Lysophospholipase L1 (2-acylglycerophosphoglycerol, n-C14:1) (periplasm)
   1-Acyl-sn-glycero-3-phosphoglycerol (n-C14:1) + H2O -> Glycerophosphoglycerol + H+ + Tetradecenoate (n-C14:1)  (periplasm)
   Genes: WP_051085029.1

118. Phosphatidylglycerol phosphate phosphatase (periplasm, n-C16:0), EC 3.1.3.27
   H2O + Phosphatidylglycerophosphate (dihexadecanoyl, n-C16:0) -> Phosphatidylglycerol (dihexadecanoyl, n-C16:0) + Phosphate  (periplasm)
   Genes: WP_018982958.1 or WP_026294732.1

119. Phospholipase A1 (phosphatidylglycerol, n-C16:0) (periplasm)
   H2O + Phosphatidylglycerol (dihexadecanoyl, n-C16:0) -> 2-Acyl-sn-glycero-3-phosphoglycerol (n-C16:0) + H+ + Hexadecanoate (n-C16:0)  (periplasm)
   Genes: WP_026294593.1

120. Phospholipase A2 (phosphatidylglycerol, n-C16:0) (periplasm)
   H2O + Phosphatidylglycerol (dihexadecanoyl, n-C16:0) -> 1-Acyl-sn-glycero-3-phosphoglycerol (n-C16:0) + H+ + Hexadecanoate (n-C16:0)  (periplasm)
   Genes: WP_026294593.1

121. Lysophospholipase L1 (2-acylglycerophosphoglycerol, n-C16:0) (periplasm)
   1-Acyl-sn-glycero-3-phosphoglycerol (n-C16:0) + H2O -> Glycerophosphoglycerol + H+ + Hexadecanoate (n-C16:0)  (periplasm)
   Genes: WP_051085029.1

122. Phosphatidylglycerol phosphate phosphatase (periplasm, n-C16:1), EC 3.1.3.27
   H2O + Phosphatidylglycerophosphate (dihexadec-9-enoyl, n-C16:1) -> Phosphatidylglycerol (dihexadec-9-enoyl, n-C16:1) + Phosphate  (periplasm)
   Genes: WP_018982958.1 or WP_026294732.1

123. Phospholipase A1 (phosphatidylglycerol, n-C16:1) (periplasm)
   H2O + Phosphatidylglycerol (dihexadec-9-enoyl, n-C16:1) -> 2-Acyl-sn-glycero-3-phosphoglycerol (n-C16:1) + H+ + Hexadecenoate (n-C16:1)  (periplasm)
   Genes: WP_026294593.1

124. Phospholipase A2 (phosphatidylglycerol, n-C16:1) (periplasm)
   H2O + Phosphatidylglycerol (dihexadec-9-enoyl, n-C16:1) -> 1-Acyl-sn-glycero-3-phosphoglycerol (n-C16:1) + H+ + Hexadecenoate (n-C16:1)  (periplasm)
   Genes: WP_026294593.1

125. Lysophospholipase L1 (2-acylglycerophosphoglycerol, n-C16:1) (periplasm)
   1-Acyl-sn-glycero-3-phosphoglycerol (n-C16:1) + H2O -> Glycerophosphoglycerol + H+ + Hexadecenoate (n-C16:1)  (periplasm)
   Genes: WP_051085029.1

126. Phosphatidylglycerol phosphate phosphatase (periplasm, n-C18:0), EC 3.1.3.27
   H2O + Phosphatidylglycerophosphate (dioctadecanoyl, n-C18:0) -> Phosphatidylglycerol (dioctadecanoyl, n-C18:0) + Phosphate  (periplasm)
   Genes: WP_018982958.1 or WP_026294732.1

127. Phospholipase A1 (phosphatidylglycerol, n-C18:0) (periplasm)
   H2O + Phosphatidylglycerol (dioctadecanoyl, n-C18:0) -> 2-Acyl-sn-glycero-3-phosphoglycerol (n-C18:0) + H+ + Octadecanoate (n-C18:0)  (periplasm)
   Genes: WP_026294593.1

128. Phospholipase A2 (phosphatidylglycerol, n-C18:0) (periplasm)
   H2O + Phosphatidylglycerol (dioctadecanoyl, n-C18:0) -> 1-Acyl-sn-glycero-3-phosphoglycerol (n-C18:0) + H+ + Octadecanoate (n-C18:0)  (periplasm)
   Genes: WP_026294593.1

129. Lysophospholipase L1 (2-acylglycerophosphoglycerol, n-C18:0) (periplasm)
   1-Acyl-sn-glycero-3-phosphoglycerol (n-C18:0) + H2O -> Glycerophosphoglycerol + H+ + Octadecanoate (n-C18:0)  (periplasm)
   Genes: WP_051085029.1

130. Phosphatidylglycerol phosphate phosphatase (periplasm, n-C18:1), EC 3.1.3.27
   H2O + Phosphatidylglycerophosphate (dioctadec-11-enoyl, n-C18:1) -> Phosphatidylglycerol (dioctadec-11-enoyl, n-C18:1) + Phosphate  (periplasm)
   Genes: WP_018982958.1 or WP_026294732.1

131. Phospholipase A1 (phosphatidylglycerol, n-C18:1) (periplasm)
   H2O + Phosphatidylglycerol (dioctadec-11-enoyl, n-C18:1) -> 2-Acyl-sn-glycero-3-phosphoglycerol (n-C18:1) + H+ + Octadecenoate (n-C18:1)  (periplasm)
   Genes: WP_026294593.1

132. Phospholipase A2 (phosphatidylglycerol, n-C18:1) (periplasm)
   H2O + Phosphatidylglycerol (dioctadec-11-enoyl, n-C18:1) -> 1-Acyl-sn-glycero-3-phosphoglycerol (n-C18:1) + H+ + Octadecenoate (n-C18:1)  (periplasm)
   Genes: WP_026294593.1

133. Lysophospholipase L1 (2-acylglycerophosphoglycerol, n-C18:1) (periplasm)
   1-Acyl-sn-glycero-3-phosphoglycerol (n-C18:1) + H2O -> Glycerophosphoglycerol + H+ + Octadecenoate (n-C18:1)  (periplasm)
   Genes: WP_051085029.1

134. Phospholipase A1 (phosphatidate, n-C12:0) (periplasm), EC 3.1.1.32
   H2O + 1,2-didodecanoyl-sn-glycerol 3-phosphate -> 2-dodecanoyl-sn-glycerol 3-phosphate + Dodecanoate (n-C12:0)  (periplasm)
   Genes: WP_026294593.1

135. Phospholipase A1 (phosphatidate, n-C14:0) (periplasm), EC 3.1.1.32
   H2O + 1,2-ditetradecanoyl-sn-glycerol 3-phosphate -> 2-tetradecanoyl-sn-glycerol 3-phosphate + Tetradecanoate (n-C14:0)  (periplasm)
   Genes: WP_026294593.1

136. Phospholipase A1 (phosphatidate, n-C14:1) (periplasm), EC 3.1.1.32
   H2O + 1,2-ditetradec-7-enoyl-sn-glycerol 3-phosphate -> 2-tetradec-7-enoyl-sn-glycerol 3-phosphate + Tetradecenoate (n-C14:1)  (periplasm)
   Genes: WP_026294593.1

137. Phospholipase A1 (phosphatidate, n-C16:0) (periplasm), EC 3.1.1.32
   H2O + 1,2-dihexadecanoyl-sn-glycerol 3-phosphate -> 2-hexadecanoyl-sn-glycerol 3-phosphate + Hexadecanoate (n-C16:0)  (periplasm)
   Genes: WP_026294593.1

138. Phospholipase A1 (phosphatidate, n-C16:1) (periplasm)
   H2O + 1,2-dihexadec-9-enoyl-sn-glycerol 3-phosphate -> 2-hexadec-9-enoyl-sn-glycerol 3-phosphate + Hexadecenoate (n-C16:1)  (periplasm)
   Genes: WP_026294593.1

139. Phospholipase A1 (phosphatidate, n-C18:0) (periplasm), EC 3.1.1.32
   H2O + 1,2-dioctadecanoyl-sn-glycerol 3-phosphate -> 2-octadecanoyl-sn-glycerol 3-phosphate + Octadecanoate (n-C18:0)  (periplasm)
   Genes: WP_026294593.1

140. Phospholipase A1 (phosphatidate, n-C18:1) (periplasm)
   H2O + 1,2-dioctadec-11-enoyl-sn-glycerol 3-phosphate -> 2-octadec-11-enoyl-sn-glycerol 3-phosphate + Octadecenoate (n-C18:1)  (periplasm)
   Genes: WP_026294593.1

141. Phospholipase A1 (phosphatidylethanolamine, n-C12:0) (periplasm)
   H2O + Phosphatidylethanolamine (didodecanoyl, n-C12:0) -> 2-Acyl-sn-glycero-3-phosphoethanolamine (n-C12:0) + Dodecanoate (n-C12:0) + H+  (periplasm)
   Genes: WP_026294593.1

142. Phospholipase A1 (phosphatidylethanolamine, n-C14:0) (periplasm)
   H2O + Phosphatidylethanolamine (ditetradecanoyl, n-C14:0) -> 2-Acyl-sn-glycero-3-phosphoethanolamine (n-C14:0) + H+ + Tetradecanoate (n-C14:0)  (periplasm)
   Genes: WP_026294593.1

143. Phospholipase A1 (phosphatidylethanolamine, n-C14:1) (periplasm)
   H2O + Phosphatidylethanolamine (ditetradec-7-enoyl, n-C14:1) -> 2-Acyl-sn-glycero-3-phosphoethanolamine (n-C14:1) + H+ + Tetradecenoate (n-C14:1)  (periplasm)
   Genes: WP_026294593.1

144. Phospholipase A1 (phosphatidylethanolamine, n-C16:0) (periplasm), EC 3.1.1.32
   H2O + Phosphatidylethanolamine (dihexadecanoyl, n-C16:0) -> 2-Acyl-sn-glycero-3-phosphoethanolamine (n-C16:0) + H+ + Hexadecanoate (n-C16:0)  (periplasm)
   Genes: WP_026294593.1

145. Phospholipase A1 (phosphatidylethanolamine, n-C16:1) (periplasm)
   H2O + Phosphatidylethanolamine (dihexadec-9enoyl, n-C16:1) -> 2-Acyl-sn-glycero-3-phosphoethanolamine (n-C16:1) + H+ + Hexadecenoate (n-C16:1)  (periplasm)
   Genes: WP_026294593.1

146. Phospholipase A1 (phosphatidylethanolamine, n-C18:0) (periplasm), EC 3.1.1.32
   H2O + Phosphatidylethanolamine (dioctadecanoyl, n-C18:0) -> 2-Acyl-sn-glycero-3-phosphoethanolamine (n-C18:0) + H+ + Octadecanoate (n-C18:0)  (periplasm)
   Genes: WP_026294593.1

147. Phospholipase A1 (phosphatidylethanolamine, n-C18:1) (periplasm)
   H2O + Phosphatidylethanolamine (dioctadec-11-enoyl, n-C18:1) -> 2-Acyl-sn-glycero-3-phosphoethanolamine (n-C18:1) + H+ + Octadecenoate (n-C18:1)  (periplasm)
   Genes: WP_026294593.1

148. Phospholipase A2 (phosphatidate, n-C12:0) (periplasm), EC 3.1.1.4
   H2O + 1,2-didodecanoyl-sn-glycerol 3-phosphate -> 1-dodecanoyl-sn-glycerol 3-phosphate + Dodecanoate (n-C12:0) + H+  (periplasm)
   Genes: WP_026294593.1

149. Lysophospholipase L1 (2-acylglycerophosphotidate, n-C12:0) (periplasm), EC 3.1.1.5
   1-dodecanoyl-sn-glycerol 3-phosphate + H2O -> Dodecanoate (n-C12:0) + Glycerol 3-phosphate + H+  (periplasm)
   Genes: WP_051085029.1

150. Phospholipase A2 (phosphatidate, n-C14:0) (periplasm), EC 3.1.1.4
   H2O + 1,2-ditetradecanoyl-sn-glycerol 3-phosphate -> 1-tetradecanoyl-sn-glycerol 3-phosphate + H+ + Tetradecanoate (n-C14:0)  (periplasm)
   Genes: WP_026294593.1

151. Lysophospholipase L1 (2-acylglycerophosphotidate, n-C14:0) (periplasm), EC 3.1.1.5
   1-tetradecanoyl-sn-glycerol 3-phosphate + H2O -> Glycerol 3-phosphate + H+ + Tetradecanoate (n-C14:0)  (periplasm)
   Genes: WP_051085029.1

152. Phospholipase A2 (phosphatidate, n-C14:1) (periplasm), EC 3.1.1.4
   H2O + 1,2-ditetradec-7-enoyl-sn-glycerol 3-phosphate -> 1-tetradec-7-enoyl-sn-glycerol 3-phosphate + H+ + Tetradecenoate (n-C14:1)  (periplasm)
   Genes: WP_026294593.1

153. Lysophospholipase L1 (2-acylglycerophosphotidate, n-C14:1) (periplasm), EC 3.1.1.5
   1-tetradec-7-enoyl-sn-glycerol 3-phosphate + H2O -> Glycerol 3-phosphate + H+ + Tetradecenoate (n-C14:1)  (periplasm)
   Genes: WP_051085029.1

154. Phospholipase A2 (phosphatidate, n-C16:0) (periplasm), EC 3.1.1.4
   H2O + 1,2-dihexadecanoyl-sn-glycerol 3-phosphate -> 1-hexadecanoyl-sn-glycerol 3-phosphate + H+ + Hexadecanoate (n-C16:0)  (periplasm)
   Genes: WP_026294593.1

155. Lysophospholipase L1 (2-acylglycerophosphotidate, n-C16:0) (periplasm), EC 3.1.1.5
   1-hexadecanoyl-sn-glycerol 3-phosphate + H2O -> Glycerol 3-phosphate + H+ + Hexadecanoate (n-C16:0)  (periplasm)
   Genes: WP_051085029.1

156. Phospholipase A2 (phosphatidate, n-C16:1) (periplasm)
   H2O + 1,2-dihexadec-9-enoyl-sn-glycerol 3-phosphate -> 1-hexadec-9-enoyl-sn-glycerol 3-phosphate + H+ + Hexadecenoate (n-C16:1)  (periplasm)
   Genes: WP_026294593.1

157. Lysophospholipase L1 (2-acylglycerophosphotidate, n-C16:1) (periplasm)
   1-hexadec-9-enoyl-sn-glycerol 3-phosphate + H2O -> Glycerol 3-phosphate + H+ + Hexadecenoate (n-C16:1)  (periplasm)
   Genes: WP_051085029.1

158. Phospholipase A2 (phosphatidate, n-C18:0) (periplasm), EC 3.1.1.4
   H2O + 1,2-dioctadecanoyl-sn-glycerol 3-phosphate -> 1-octadecanoyl-sn-glycerol 3-phosphate + H+ + Octadecanoate (n-C18:0)  (periplasm)
   Genes: WP_026294593.1

159. Lysophospholipase L1 (2-acylglycerophosphotidate, n-C18:0) (periplasm), EC 3.1.1.5
   1-octadecanoyl-sn-glycerol 3-phosphate + H2O -> Glycerol 3-phosphate + H+ + Octadecanoate (n-C18:0)  (periplasm)
   Genes: WP_051085029.1

160. Phospholipase A2 (phosphatidate, n-C18:1) (periplasm)
   H2O + 1,2-dioctadec-11-enoyl-sn-glycerol 3-phosphate -> 1-octadec-11-enoyl-sn-glycerol 3-phosphate + H+ + Octadecenoate (n-C18:1)  (periplasm)
   Genes: WP_026294593.1

161. Lysophospholipase L1 (2-acylglycerophosphotidate, n-C18:1) (periplasm)
   1-octadec-11-enoyl-sn-glycerol 3-phosphate + H2O -> Glycerol 3-phosphate + H+ + Octadecenoate (n-C18:1)  (periplasm)
   Genes: WP_051085029.1

162. Phospholipase A2 (phosphatidylethanolamine, n-C12:0) (periplasm)
   H2O + Phosphatidylethanolamine (didodecanoyl, n-C12:0) -> 1-Acyl-sn-glycero-3-phosphoethanolamine (n-C12:0) + Dodecanoate (n-C12:0) + H+  (periplasm)
   Genes: WP_026294593.1

163. Lysophospholipase L1 (2-acylglycerophosphoethanolamine, n-C12:0) (periplasm)
   1-Acyl-sn-glycero-3-phosphoethanolamine (n-C12:0) + H2O -> Dodecanoate (n-C12:0) + Sn-Glycero-3-phosphoethanolamine + H+  (periplasm)
   Genes: WP_051085029.1

164. Glycerophosphodiester phosphodiesterase (Glycerophosphoethanolamine), EC 3.1.4.46
   Sn-Glycero-3-phosphoethanolamine + H2O -> Ethanolamine + Glycerol 3-phosphate + H+  (periplasm)
   Genes: WP_018984625.1

165. Phospholipase A2 (phosphatidylethanolamine, n-C14:0) (periplasm)
   H2O + Phosphatidylethanolamine (ditetradecanoyl, n-C14:0) -> 1-Acyl-sn-glycero-3-phosphoethanolamine (n-C14:0) + H+ + Tetradecanoate (n-C14:0)  (periplasm)
   Genes: WP_026294593.1

166. Lysophospholipase L1 (2-acylglycerophosphoethanolamine, n-C14:0) (periplasm)
   1-Acyl-sn-glycero-3-phosphoethanolamine (n-C14:0) + H2O -> Sn-Glycero-3-phosphoethanolamine + H+ + Tetradecanoate (n-C14:0)  (periplasm)
   Genes: WP_051085029.1

167. Phospholipase A2 (phosphatidylethanolamine, n-C14:1) (periplasm)
   H2O + Phosphatidylethanolamine (ditetradec-7-enoyl, n-C14:1) -> 1-Acyl-sn-glycero-3-phosphoethanolamine (n-C14:1) + H+ + Tetradecenoate (n-C14:1)  (periplasm)
   Genes: WP_026294593.1

168. Lysophospholipase L1 (2-acylglycerophosphoethanolamine, n-C14:1) (periplasm)
   1-Acyl-sn-glycero-3-phosphoethanolamine (n-C14:1) + H2O -> Sn-Glycero-3-phosphoethanolamine + H+ + Tetradecenoate (n-C14:1)  (periplasm)
   Genes: WP_051085029.1

169. Phospholipase A2 (phosphatidylethanolamine, n-C16:0) (periplasm)
   H2O + Phosphatidylethanolamine (dihexadecanoyl, n-C16:0) -> 1-Acyl-sn-glycero-3-phosphoethanolamine (n-C16:0) + H+ + Hexadecanoate (n-C16:0)  (periplasm)
   Genes: WP_026294593.1

170. Lysophospholipase L1 (2-acylglycerophosphoethanolamine, n-C16:0) (periplasm)
   1-Acyl-sn-glycero-3-phosphoethanolamine (n-C16:0) + H2O -> Sn-Glycero-3-phosphoethanolamine + H+ + Hexadecanoate (n-C16:0)  (periplasm)
   Genes: WP_051085029.1

171. Phospholipase A2 (phosphatidylethanolamine, n-C16:1) (periplasm)
   H2O + Phosphatidylethanolamine (dihexadec-9enoyl, n-C16:1) -> 1-Acyl-sn-glycero-3-phosphoethanolamine (n-C16:1) + H+ + Hexadecenoate (n-C16:1)  (periplasm)
   Genes: WP_026294593.1

172. Lysophospholipase L1 (2-acylglycerophosphoethanolamine, n-C16:1) (periplasm)
   1-Acyl-sn-glycero-3-phosphoethanolamine (n-C16:1) + H2O -> Sn-Glycero-3-phosphoethanolamine + H+ + Hexadecenoate (n-C16:1)  (periplasm)
   Genes: WP_051085029.1

173. Phospholipase A2 (phosphatidylethanolamine, n-C18:0) (periplasm)
   H2O + Phosphatidylethanolamine (dioctadecanoyl, n-C18:0) -> 1-Acyl-sn-glycero-3-phosphoethanolamine (n-C18:0) + H+ + Octadecanoate (n-C18:0)  (periplasm)
   Genes: WP_026294593.1

174. Lysophospholipase L1 (2-acylglycerophosphoethanolamine, n-C18:0) (periplasm)
   1-Acyl-sn-glycero-3-phosphoethanolamine (n-C18:0) + H2O -> Sn-Glycero-3-phosphoethanolamine + H+ + Octadecanoate (n-C18:0)  (periplasm)
   Genes: WP_051085029.1

175. Phospholipase A2 (phosphatidylethanolamine, n-C18:1) (periplasm)
   H2O + Phosphatidylethanolamine (dioctadec-11-enoyl, n-C18:1) -> 1-Acyl-sn-glycero-3-phosphoethanolamine (n-C18:1) + H+ + Octadecenoate (n-C18:1)  (periplasm)
   Genes: WP_026294593.1

176. Lysophospholipase L1 (2-acylglycerophosphoethanolamine, n-C18:1) (periplasm)
   1-Acyl-sn-glycero-3-phosphoethanolamine (n-C18:1) + H2O -> Sn-Glycero-3-phosphoethanolamine + H+ + Octadecenoate (n-C18:1)  (periplasm)
   Genes: WP_051085029.1

Subsystem: Glycerophospholipid metabolism